MapMan bin: Nucleotide metabolism > pyrimidines > catabolism > 5'-nucleotidase
Species: Aquilegia oxysepala
Database: MapMan bin assignment (PLAZA 5.0)
Identifier: 6.2.4.1
Parent bin: Nucleotide metabolism > pyrimidines > catabolism

Genes assigned to this bin (2):
- Aqoxy6G01581
- Aqoxy1G00616
